Butanoate metabolism in unclassified Clostridiales 2 (metagenomic species pangenome msp_1037)
Subsystem of Gut microbiome atlas model msp_1037, a genome-scale metabolic model of unclassified Clostridiales 2 (metagenomic species pangenome msp_1037). It holds 12 reactions.
The model file names no subsystems; reactions are grouped by the subsystem or pathway that their identifiers have in BiGG, VMH, KEGG or MetaCyc, so a group may be only a fragment of its pathway.

reaction | equation | compartment | EC | gene rule | PMID
rxn00869: butyraldehyde:NAD+ oxidoreductase (CoA-acetylating) | NAD + CoA + Butanal => NADH + H+ + Butyryl-CoA | cytosol | 1.2.1.10, 1.2.1.57 | - | -
rxn00871: Butanoyl-CoA:orthophosphate butanoyltransferase | Phosphate + H+ + Butyryl-CoA <=> CoA + Butanoylphosphate | cytosol | 2.3.1.19 | - | -
rxn01236: ATP:butyrate 1-phosphotransferase | ADP + Butanoylphosphate => ATP + H+ + Butyrate | cytosol | 2.7.2.7 | - | -
rxn01201: 4-Hydroxybutanoate:NAD+ oxidoreductase | NADH + H+ + 4-Oxobutanoate => NAD + 4-Hydroxybutanoate | cytosol | 1.1.1.61 | - | -
rxn03641: acetyl-CoA: 4-hydroxybutanoate CoA transferase | Acetyl-CoA + 4-Hydroxybutanoate <=> Acetate + 4-Hydroxybutyryl-CoA | cytosol | 2.8.3.- | - | -
rxn03642: 4-hydroxybutyryl-CoA dehydratase | 4-Hydroxybutyryl-CoA <=> H2O + 3-Butenoyl-CoA | cytosol | 4.2.1.120 | - | -
rxn02171: Vinylacetyl-CoA delta3-delta2-isomerase | 3-Butenoyl-CoA <=> Crotonyl-CoA | cytosol | 5.3.3.3 | - | -
rxn01685: Acetoin:NAD+ oxidoreductase | NADH + H+ + DTYL => NAD + ACTN | cytosol | 1.1.1.5, 1.1.1.4 | - | -
rxn01686: (S,S)-Butane-2,3-diol:NAD+ oxidoreductase | NADH + H+ + ACTN => NAD + (S,S)-2,3-Butanediol | cytosol | 1.1.1.76 | - | -
rxn02112: (R,R)-Butane-2,3-diol:NAD+ oxidoreductase | NAD + BDOH <=> NADH + H+ + ACTN | cytosol | 1.1.1.4 | - | -
rxn02527 | NADH + H+ + Butanal => NAD + n-Butanol | cytosol | 1.1.1.- | - | -
rxn02528 | NADPH + H+ + Butanal <=> NADP + n-Butanol | cytosol | 1.1.1.- | - | -